Porphyrin metabolism - Flavobacterium psychrophilum CSF259-93
KEGG pathway fpc00860
Organism: Flavobacterium psychrophilum CSF259-93 (Prokaryotes > Bacteria > Bacteroidota > Flavobacterium)
The steps and any description are KEGG's general ones. This genome's genes are matched to them by orthology.
Class: Metabolism > Metabolism of cofactors and vitamins

Porphyrins are a group of chemical compounds with the backbone ring structure consisting of four linked pyrrole units. Metal complexes of porphyrins, as well as those of corrinoids with the one-carbon shorter ring structure, play important biological roles. They include iron-containing heme, magnesium-containing chlorophyll, nickel-containing coenzyme F430 and cobalt-containing cobamide (such as vitamin B12 coenzyme) as shown in this map.

Heme biosynthesis, plants and bacteria, glutamate => heme (module M00121, complete in this genome)
(1) L-Glutamate => L-Glutamyl-tRNA(Glu). tRNA(Glu) + L-Glutamate + ATP <=> L-Glutamyl-tRNA(Glu) + Diphosphate + AMP (R05578, EC 6.1.1.17). Catalysed by glutamyl-tRNA synthetase: FPSM_02634.
(2) L-Glutamyl-tRNA(Glu) => (S)-4-Amino-5-oxopentanoate. L-Glutamyl-tRNA(Glu) + NADPH + H+ <=> (S)-4-Amino-5-oxopentanoate + tRNA(Glu) + NADP+ (R04109, EC 1.2.1.70). Catalysed by glutamyl-tRNA reductase: FPSM_00046.
(3) (S)-4-Amino-5-oxopentanoate => 5-Aminolevulinate. 5-Aminolevulinate <=> (S)-4-Amino-5-oxopentanoate (R02272, EC 5.4.3.8). Catalysed by glutamate-1-semialdehyde 2,1-aminomutase: FPSM_02114.
(4) 5-Aminolevulinate => Porphobilinogen. 2 5-Aminolevulinate <=> Porphobilinogen + 2 H2O (R00036, EC 4.2.1.24). Catalysed by porphobilinogen synthase: FPSM_00037.
(5) Porphobilinogen => Hydroxymethylbilane. 4 Porphobilinogen + H2O <=> Hydroxymethylbilane + 4 Ammonia (R00084, EC 2.5.1.61). Catalysed by hydroxymethylbilane synthase: FPSM_00045.
(6) Hydroxymethylbilane => Uroporphyrinogen III. Hydroxymethylbilane <=> Uroporphyrinogen III + H2O (R03165, EC 4.2.1.75). Catalysed by uroporphyrinogen-III synthase: FPSM_00044, FPSM_00204.
(7) Uroporphyrinogen III => Coproporphyrinogen III. Uroporphyrinogen III <=> Coproporphyrinogen III + 4 CO2 (R03197, EC 4.1.1.37). Catalysed by uroporphyrinogen decarboxylase: FPSM_00043.
(8) Coproporphyrinogen III => Protoporphyrinogen IX. Coproporphyrinogen III + Oxygen <=> Protoporphyrinogen IX + 2 CO2 + 2 H2O (R03220, EC 1.3.3.3). Catalysed by coproporphyrinogen III oxidase: FPSM_00039. Alternatively: Coproporphyrinogen III + 2 S-Adenosyl-L-methionine <=> Protoporphyrinogen IX + 2 CO2 + 2 L-Methionine + 2 5'-Deoxyadenosine (R06895, EC 1.3.98.3). Catalysed by oxygen-independent coproporphyrinogen III oxidase: FPSM_02075.
(9) Protoporphyrinogen IX => Protoporphyrin. Protoporphyrinogen IX + 3 Acceptor <=> Protoporphyrin + 3 Reduced acceptor (R12605, EC 1.3.99.-). Catalysed by protoporphyrinogen IX oxidase: FPSM_00049.
(10) Protoporphyrin => Heme. Protoporphyrin + Fe2+ <=> Heme + 2 H+ (R00310, EC 4.98.1.1). Catalysed by protoporphyrin/coproporphyrin ferrochelatase: FPSM_00048.

Cobalamin biosynthesis, cobyrinate a,c-diamide => cobalamin (module M00122, partly present)
(1) Cob(II)yrinate a,c diamide => Adenosyl cobyrinate a,c diamide. 2 ATP + 2 Cob(II)yrinate a,c diamide + [Reduced NADPH---hemoprotein reductase] <=> 2 Triphosphate + 2 Adenosyl cobyrinate a,c diamide + [Oxidized NADPH---hemoprotein reductase] (R12184, EC 2.5.1.17). Catalysed by cob(I)alamin adenosyltransferase: FPSM_01751.
(2) Adenosyl cobyrinate a,c diamide => Adenosyl cobyrinate hexaamide. Reaction R05225. No gene is listed for this step.
(3) Adenosyl cobyrinate hexaamide => Adenosyl cobinamide. Reaction R07302. No gene is listed for this step.
(4) Adenosyl cobinamide => Adenosyl cobinamide phosphate. Adenosyl cobinamide + ATP <=> Adenosyl cobinamide phosphate + ADP (R05221, EC 2.7.1.156). Catalysed by adenosylcobinamide kinase / adenosylcobinamide-phosphate guanylyltransferase: FPSM_01929. Alternatively: Adenosyl cobinamide + GTP <=> Adenosyl cobinamide phosphate + GDP (R06558, EC 2.7.1.156). Catalysed by adenosylcobinamide kinase / adenosylcobinamide-phosphate guanylyltransferase: FPSM_01929.
(5) Adenosyl cobinamide phosphate => Adenosine-GDP-cobinamide. Adenosyl cobinamide phosphate + GTP <=> Adenosine-GDP-cobinamide + Diphosphate (R05222, EC 2.7.7.62). Catalysed by adenosylcobinamide kinase / adenosylcobinamide-phosphate guanylyltransferase: FPSM_01929.
(6) New starting compound: Dimethylbenzimidazole => N1-(5-Phospho-alpha-D-ribosyl)-5,6-dimethylbenzimidazole. Nicotinate D-ribonucleotide + Dimethylbenzimidazole <=> Nicotinate + N1-(5-Phospho-alpha-D-ribosyl)-5,6-dimethylbenzimidazole + H+ (R04148, EC 2.4.2.21). Catalysed by nicotinate-nucleotide--dimethylbenzimidazole phosphoribosyltransferase: FPSM_01928.
(7) N1-(5-Phospho-alpha-D-ribosyl)-5,6-dimethylbenzimidazole => alpha-Ribazole. N1-(5-Phospho-alpha-D-ribosyl)-5,6-dimethylbenzimidazole + H2O <=> alpha-Ribazole + Orthophosphate (R04594, EC 3.1.3.73). Catalysed by alpha-ribazole phosphatase: FPSM_01926.
(8) Adenosine-GDP-cobinamide + alpha-Ribazole => Cobamide coenzyme. Cobamide coenzyme + GMP <=> Adenosine-GDP-cobinamide + alpha-Ribazole (R05223, EC 2.7.8.26). Catalysed by adenosylcobinamide-GDP ribazoletransferase: FPSM_01927.

Further reactions
Coproporphyrin III => Fe-coproporphyrin III. Fe-coproporphyrin III + 2 H+ <=> Coproporphyrin III + Fe2+ (R11329, EC 4.99.1.9). Catalysed by protoporphyrin/coproporphyrin ferrochelatase: FPSM_00048.
Cob(I)yrinate a,c diamide => Adenosyl cobyrinate a,c diamide. Cob(I)yrinate a,c diamide + ATP <=> Adenosyl cobyrinate a,c diamide + Triphosphate (R05220, EC 2.5.1.17). Catalysed by cob(I)alamin adenosyltransferase: FPSM_01751.
Uroporphyrinogen I => Coproporphyrinogen I. Uroporphyrinogen I <=> Coproporphyrinogen I + 4 CO2 (R04972, EC 4.1.1.37). Catalysed by uroporphyrinogen decarboxylase: FPSM_00043.
Heme => Heme O. Heme + H2O + trans,trans-Farnesyl diphosphate <=> Heme O + Diphosphate (R07411, EC 2.5.1.141). Catalysed by heme o synthase: FPSM_00682.
Heme O => Heme A. Heme O + H2O + 2 Acceptor <=> Heme A + 2 Reduced acceptor (R07412, EC 1.17.99.9). Catalysed by heme a synthase: FPSM_01164.
Cob(I)alamin => Cobamide coenzyme. ATP + Cob(I)alamin <=> Triphosphate + Cobamide coenzyme (R01492, EC 2.5.1.17). Catalysed by cob(I)alamin adenosyltransferase: FPSM_01751.
Cobinamide => Adenosyl cobinamide. ATP + Cobinamide <=> Triphosphate + Adenosyl cobinamide (R07268, EC 2.5.1.17). Catalysed by cob(I)alamin adenosyltransferase: FPSM_01751.

Modules complete in this genome
Heme biosynthesis, plants and bacteria, glutamate => heme (M00121)
